7,8-dihydroneopterin triphosphate biosynthesis in Inmirania thermothiophila

Class: Cofactor biosynthesis. Proteins placed by automatic annotation (unreviewed entries).

Sub-pathway: 7,8-dihydroneopterin triphosphate from GTP
Step 1 of 1: GTP cyclohydrolase I (EC 3.5.4.16). Genes: folE2 (EDC57_2401, A0A3N1XSV3)
  GTP + H2O = 7,8-dihydroneopterin 3'-triphosphate + formate + H(+) [RHEA:17473]
